# Pyruvate metabolism - Streptococcus australis
KEGG pathway saup00620
Organism: Streptococcus australis (Prokaryotes > Bacteria > Bacilli > Streptococcus)
Derived from the reference map by orthology, which does not show that the pathway is active here.
Class: Metabolism > Carbohydrate metabolism

## Pyruvate oxidation, pyruvate => acetyl-CoA (module M00307, complete in this genome)
Step 1: Pyruvate + Thiamin diphosphate => 2-(alpha-Hydroxyethyl)thiamine diphosphate. Pyruvate + Thiamin diphosphate <=> 2-(alpha-Hydroxyethyl)thiamine diphosphate + CO2 (R00014, EC 1.2.4.1). Catalysed by pyruvate dehydrogenase E1 component subunit alpha: acoA (NCTC3168_01718); pyruvate dehydrogenase E1 component subunit beta: acoB (NCTC3168_01717).
Step 2: 2-(alpha-Hydroxyethyl)thiamine diphosphate + Enzyme N6-(lipoyl)lysine <=> [Dihydrolipoyllysine-residue acetyltransferase] S-acetyldihydrolipoyllysine + Thiamin diphosphate (R03270, EC 1.2.4.1). Catalysed by pyruvate dehydrogenase E1 component subunit alpha: acoA; pyruvate dehydrogenase E1 component subunit beta: acoB.
Step 3: [Dihydrolipoyllysine-residue acetyltransferase] S-acetyldihydrolipoyllysine <=> Acetyl-CoA + Enzyme N6-(dihydrolipoyl)lysine. Acetyl-CoA + Enzyme N6-(dihydrolipoyl)lysine <=> CoA + [Dihydrolipoyllysine-residue acetyltransferase] S-acetyldihydrolipoyllysine (R02569, EC 2.3.1.12). Catalysed by pyruvate dehydrogenase E2 component (dihydrolipoyllysine-residue acetyltransferase): acoC (NCTC3168_01716).
Alternative to steps 1-3: Pyruvate => Acetyl-CoA. Pyruvate + CoA + NAD+ <=> Acetyl-CoA + CO2 + NADH + H+ (R00209, EC 1.2.1.104). Catalysed by pyruvate dehydrogenase E1 component subunit alpha: acoA; pyruvate dehydrogenase E1 component subunit beta: acoB; dihydrolipoyl dehydrogenase: acoL (NCTC3168_01715); pyruvate dehydrogenase E2 component (dihydrolipoyllysine-residue acetyltransferase): acoC.
Step 4: Enzyme N6-(dihydrolipoyl)lysine <=> Enzyme N6-(lipoyl)lysine. Enzyme N6-(dihydrolipoyl)lysine + NAD+ <=> Enzyme N6-(lipoyl)lysine + NADH + H+ (R07618, EC 1.8.1.4). Catalysed by dihydrolipoyl dehydrogenase: acoL.

## Phosphate acetyltransferase-acetate kinase pathway, acetyl-CoA => acetate (module M00579, complete in this genome)
Step 1: Acetyl-CoA <=> Acetyl phosphate. Acetyl-CoA + Orthophosphate <=> CoA + Acetyl phosphate (R00230, EC 2.3.1.8). Catalysed by phosphate acetyltransferase: pta (NCTC3168_01746).
Step 2: Acetyl phosphate <=> Acetate. ATP + Acetate <=> ADP + Acetyl phosphate (R00315, EC 2.7.2.1). Catalysed by acetate kinase: ackA (NCTC3168_00549).

## C4-dicarboxylic acid cycle, NADP - malic enzyme type (module M00172, partly present)
Step 1: Phosphoenolpyruvate => Oxaloacetate. Orthophosphate + Oxaloacetate <=> H2O + Phosphoenolpyruvate + CO2 (R00345, EC 4.1.1.31). Catalysed by phosphoenolpyruvate carboxylase: ppc (NCTC3168_01365).
Step 2: Oxaloacetate <=> (S)-Malate. Reaction R00343. No gene is listed for this step.
Step 3: (S)-Malate <=> Pyruvate + CO2. Reaction R00216. No gene is listed for this step.
Step 4: Pyruvate <=> Phosphoenolpyruvate. ATP + Pyruvate + Orthophosphate <=> AMP + Phosphoenolpyruvate + Diphosphate (R00206, EC 2.7.9.1). Catalysed by pyruvate, orthophosphate dikinase: ppdK (NCTC3168_01855).

## Further reactions
Phosphoenolpyruvate => Pyruvate. ATP + Pyruvate <=> ADP + Phosphoenolpyruvate (R00200, EC 2.7.1.40). Catalysed by pyruvate kinase: pyk (NCTC3168_01962).
Pyruvate => Acetyl phosphate. Pyruvate + Orthophosphate + Oxygen <=> Acetyl phosphate + Hydrogen peroxide + CO2 (R00207, EC 1.2.3.3). Catalysed by pyruvate oxidase: spxB (NCTC3168_01089).
Acetyl phosphate => Acetate. Acetyl phosphate + H2O <=> Acetate + Orthophosphate (R00317, EC 3.6.1.7). Catalysed by acylphosphatase: acyP (NCTC3168_01215).
Acetyl-CoA + Formate <=> Pyruvate. Acetyl-CoA + Formate <=> CoA + Pyruvate (R00212, EC 2.3.1.54). Catalysed by formate C-acetyltransferase: pfl (NCTC3168_01014).
Acetyl-CoA => Malonyl-CoA. ATP + Acetyl-CoA + HCO3- <=> ADP + Orthophosphate + Malonyl-CoA (R00742, EC 6.4.1.2). Catalysed by acetyl-CoA carboxylase, biotin carboxylase subunit: accC (NCTC3168_00320); acetyl-CoA carboxylase carboxyl transferase subunit alpha: accA (NCTC3168_00318); acetyl-CoA carboxylase carboxyl transferase subunit beta: accD (NCTC3168_00319); acetyl-CoA carboxylase biotin carboxyl carrier protein: accB (NCTC3168_00322).
Acetyl-CoA => alpha-Isopropylmalate. alpha-Isopropylmalate + CoA <=> Acetyl-CoA + 3-Methyl-2-oxobutanoic acid + H2O (R01213, EC 2.3.3.13). Catalysed by 2-isopropylmalate synthase: leuA (NCTC3168_01785).
Phosphoenolpyruvate => Pyruvate. Nucleoside triphosphate + Pyruvate <=> NDP + Phosphoenolpyruvate (R02320, EC 2.7.1.40). Catalysed by pyruvate kinase: pyk.
(S)-Malate => (S)-Lactate. (S)-Malate <=> (S)-Lactate + CO2 (R11074, EC 4.1.1.101). Catalysed by malolactic enzyme: mleS (NCTC3168_01064).
(S)-Lactate <=> Pyruvate. (S)-Lactate + NAD+ <=> Pyruvate + NADH + H+ (R00703, EC 1.1.1.27). Catalysed by L-lactate dehydrogenase: ldh (NCTC3168_01760).
Acetaldehyde <=> Acetyl-CoA. Acetaldehyde + CoA + NAD+ <=> Acetyl-CoA + NADH + H+ (R00228, EC 1.2.1.10). Catalysed by acetaldehyde dehydrogenase / alcohol dehydrogenase: adhE (NCTC3168_00697).
Ethanol <=> Acetaldehyde. Ethanol + NAD+ <=> Acetaldehyde + NADH + H+ (R00754, EC 1.1.1.1). Catalysed by alcohol dehydrogenase: fdm (NCTC3168_01909); acetaldehyde dehydrogenase / alcohol dehydrogenase: adhE; alcohol dehydrogenase, propanol-preferring: adhP (NCTC3168_00311).
(R)-S-Lactoylglutathione => (R)-Lactate. (R)-S-Lactoylglutathione + H2O <=> Glutathione + (R)-Lactate (R01736, EC 3.1.2.6). Catalysed by hydroxyacylglutathione hydrolase: NCTC3168_01380.
(R)-S-Lactoylglutathione <=> Methylglyoxal. (R)-S-Lactoylglutathione <=> Glutathione + Methylglyoxal (R02530, EC 4.4.1.5). Catalysed by lactoylglutathione lyase: lguL (NCTC3168_01935).

## Modules complete in this genome
Phosphate acetyltransferase-acetate kinase pathway, acetyl-CoA => acetate (M00579)
Pyruvate oxidation, pyruvate => acetyl-CoA (M00307)
